CMP-3-deoxy-D-manno-octulosonate biosynthesis in Tenacibaculum maritimum NCIMB 2154

Class: Nucleotide-sugar biosynthesis. Proteins placed by automatic annotation (unreviewed entries).

Sub-pathway: CMP-3-deoxy-D-manno-octulosonate from 3-deoxy-D-manno-octulosonate and CTP
Step 1 of 1: 3-deoxy-manno-octulosonate cytidylyltransferase (EC 2.7.7.38). Genes: kdsB (MARIT_1228, A0A2H1E9C2)
  3-deoxy-alpha-D-manno-oct-2-ulosonate + CTP = CMP-3-deoxy-beta-D-manno-octulosonate + diphosphate [RHEA:23448]
